FMN biosynthesis in Methanohalophilus euhalobius

Class: Cofactor biosynthesis. Proteins placed by automatic annotation (unreviewed entries).

Sub-pathway: FMN from riboflavin (CTP route)
Step 1 of 1: CTP-dependent riboflavin kinase (EC 2.7.1.161). Genes: ribK (SAMN06295989_11220, A0A285GBH7)
  riboflavin + CTP = CDP + FMN + H(+) [RHEA:25021]
